Glyoxylate cycle in Spiribacter vilamensis

Class: Carbohydrate metabolism. Proteins placed by automatic annotation (unreviewed entries).

Sub-pathway: (S)-malate from isocitrate
Step 2 of 2: malate synthase (EC 2.3.3.9). Genes: glcB (EV698_0338, A0A4Q8CYS8)
  glyoxylate + acetyl-CoA + H2O = (S)-malate + CoA + H(+) [RHEA:18181]
